ABC transporters - Flavobacterium azooxidireducens
KEGG pathway faz02010
Organism: Flavobacterium azooxidireducens (Prokaryotes > Bacteria > Bacteroidota > Flavobacterium)
Derived from the reference map by orthology, which does not show that the pathway is active here.
Class: Environmental Information Processing > Membrane transport

Interactions and regulation (reference wiring, genes placed by orthology):
  Lipopolysaccharide is linked to the complex of M0M57_02295 [wzt] + M0M57_02300 [wzm] (relation type not given).
  Lipoprotein is linked to the complex of M0M57_13710 [lolD] + M0M57_03045 [lolC_E_F]/M0M57_05310 [lolC_E_F] (relation type not given).
  Lipopolysaccharide is linked to the complex of lptB + M0M57_13215 [lptG] + M0M57_16335 [lptF] (relation type not given).
  Phospholipid is linked to the complex of M0M57_01765 [mlaF]/M0M57_09630 [mlaF] + M0M57_09635 [mlaE]/M0M57_01760 [mlaE] + M0M57_16075 [mlaD]/M0M57_01770 [mlaD] (relation type not given).

Genes:
  M0M57_16075: MlaD family protein [K02067]
  M0M57_01770: MlaD family protein [K02067]
  M0M57_09635: ABC transporter permease [K02066]
  M0M57_01760: ABC transporter permease [K02066]
  M0M57_01765: ATP-binding cassette domain-containing protein [K02065]
  M0M57_09630: ATP-binding cassette domain-containing protein [K02065]
  M0M57_02300: ABC transporter permease [K09690]
  M0M57_02295: ABC transporter ATP-binding protein [K09691; EC 7.5.2.14]
  M0M57_03045: FtsX-like permease family protein [K09808]
  M0M57_05310: ABC transporter permease [K09808]
  M0M57_13710: ABC transporter ATP-binding protein [K09810; EC 7.6.2.-]
  M0M57_16335: LptF/LptG family permease [K07091]
  M0M57_13215: LptF/LptG family permease [K11720]
  lptB (M0M57_02175): LPS export ABC transporter ATP-binding protein [K06861; EC 7.5.2.5]
  M0M57_08400: permease-like cell division protein FtsX [K09811]
  M0M57_13075: ATP-binding cassette domain-containing protein [K09812]
  M0M57_12210: ABC transporter ATP-binding protein/permease [K11085; EC 7.5.2.6]
  M0M57_16220: ABC transporter ATP-binding protein/permease [K18889]
  M0M57_01490: ABC transporter ATP-binding protein/permease [K18890]
